Transport, extracellular in Neiella marina J221
Subsystem of EMBL GEMs Neiella marina J221, a genome-scale metabolic model of Neiella marina J221. It holds 31 reactions and 34 genes.
The model file names no subsystems; reactions are grouped by the subsystem or pathway that their identifiers have in BiGG, VMH, KEGG or MetaCyc, so a group may be only a fragment of its pathway.

1. 4 aminobutyrate reversible transport in via proton symport
   4-Aminobutanoate [extracellular space] + H+ [extracellular space] <=> 4-Aminobutanoate [cytosol] + H+ [cytosol]

2. Acetaldehyde reversible transport
   Acetaldehyde [extracellular space] <=> Acetaldehyde [cytosol]
   Genes: none (spontaneous)

3. Adenine transport in via proton symport
   Adenine [extracellular space] + H+ [extracellular space] => Adenine [cytosol] + H+ [cytosol]
   Genes: WP_087505290.1

4. L alanine reversible transport via proton symport
   L-Alanine [extracellular space] + H+ [extracellular space] <=> L-Alanine [cytosol] + H+ [cytosol]
   Genes: WP_087505256.1 or WP_087507642.1

5. Alanine-Sodium symporter
   L-Alanine [extracellular space] + Sodium [extracellular space] => L-Alanine [cytosol] + Sodium [cytosol]
   Genes: WP_087505256.1

6. Choline transport via proton symport
   Choline [extracellular space] + H+ [extracellular space] <=> Choline [cytosol] + H+ [cytosol]

7. CO2 transporter via diffusion
   CO2 [extracellular space] <=> CO2 [cytosol]
   Genes: none (spontaneous)

8. Deoxyadenosine transport in via proton symport
   Deoxyadenosine [extracellular space] + H+ [extracellular space] => Deoxyadenosine [cytosol] + H+ [cytosol]
   Genes: WP_087505381.1

9. Deoxycytidine transport in via proton symport
   Deoxycytidine [extracellular space] + H+ [extracellular space] => Deoxycytidine [cytosol] + H+ [cytosol]
   Genes: WP_087505381.1

10. Deoxyuridine transport in via proton symport
   Deoxyuridine [extracellular space] + H+ [extracellular space] => Deoxyuridine [cytosol] + H+ [cytosol]
   Genes: WP_087505381.1

11. Formate transport via diffusion
   Formate [extracellular space] <=> Formate [cytosol]
   Genes: WP_087505523.1

12. Glycine reversible transport via proton symport
   Glycine [extracellular space] + H+ [extracellular space] <=> Glycine [cytosol] + H+ [cytosol]
   Genes: WP_087505256.1 or WP_087507642.1

13. Guanine reversible transport via proton symport
   Guanine [extracellular space] + H+ [extracellular space] => Guanine [cytosol] + H+ [cytosol]
   Genes: WP_087505290.1

14. H2O transport via diffusion
   H2O [extracellular space] <=> H2O [cytosol]
   Genes: WP_087504190.1 (can also be spontaneous)

15. H2St
   Hydrogen sulfide [extracellular space] <=> Hydrogen sulfide [cytosol]
   Genes: none (spontaneous)

16. Potassium reversible transport  via proton symport
   H+ [extracellular space] + Potassium [extracellular space] => H+ [cytosol] + Potassium [cytosol]
   Genes: WP_087506175.1 or WP_087507496.1 or WP_087507497.1

17. Lactose transport via proton symport
   H+ [extracellular space] + Lactose [extracellular space] <=> H+ [cytosol] + Lactose [cytosol]
   Genes: WP_087506855.1

18. Maltopentaose transport via ABC system
   ATP [cytosol] + H2O [cytosol] + Maltopentaose [extracellular space] => ADP [cytosol] + H+ [cytosol] + Maltopentaose [cytosol] + Phosphate [cytosol]
   Genes: WP_087505796.1 and WP_087507174.1 and WP_087507175.1 and WP_087507176.1 and WP_087507177.1

19. Maltotetraose transport via ABC system, EC 3.6.3
   ATP [cytosol] + H2O [cytosol] + Maltotetraose [extracellular space] => ADP [cytosol] + H+ [cytosol] + Maltotetraose [cytosol] + Phosphate [cytosol]
   Genes: WP_087505796.1 and WP_087507174.1 and WP_087507175.1 and WP_087507176.1 and WP_087507177.1

20. Melibiose transport in via symport
   H+ [extracellular space] + Melibiose [extracellular space] => H+ [cytosol] + Melibiose [cytosol]

21. Sodium proton antiporter  HNA is 11
   Sodium [cytosol] + H+ [extracellular space] => H+ [cytosol] + Sodium [extracellular space]
   Genes: WP_087504433.1 or WP_087504435.1 or WP_087505198.1 or WP_087505249.1 or WP_087505251.1 or WP_087505252.1 or WP_087505331.1 or WP_087506144.1

22. Sodium proton antiporter (H:NA is 1.5)
   2 Sodium [cytosol] + 3 H+ [extracellular space] => 3 H+ [cytosol] + 2 Sodium [extracellular space]
   Genes: WP_087504863.1 or WP_087505193.1

23. Ammonia reversible transport
   Ammonium [extracellular space] <=> Ammonium [cytosol]
   Genes: WP_087506841.1 (can also be spontaneous)

24. O2 transport  diffusion
   O2 [extracellular space] <=> O2 [cytosol]
   Genes: none (spontaneous)

25. Phosphate reversible transport via symport
   H+ [extracellular space] + Phosphate [extracellular space] <=> H+ [cytosol] + Phosphate [cytosol]
   Genes: WP_087505888.1 or WP_087506103.1 or WP_087506873.1

26. L proline reversible transport via proton symport
   H+ [extracellular space] + L-Proline [extracellular space] <=> H+ [cytosol] + L-Proline [cytosol]
   Genes: WP_087507156.1

27. Na+/Proline-L symporter
   Sodium [extracellular space] + L-Proline [extracellular space] => Sodium [cytosol] + L-Proline [cytosol]
   Genes: WP_087507156.1 or WP_087507282.1

28. Spermidine transport out via proton antiport
   Spermidine [cytosol] + H+ [extracellular space] => H+ [cytosol] + Spermidine [extracellular space]
   Genes: WP_087507560.1

29. Succinate transport via proton symport
   H+ [extracellular space] + Succinate [extracellular space] <=> H+ [cytosol] + Succinate [cytosol]
   Genes: WP_087504232.1

30. Uracil transport via facilated diffusion
   Uracil [extracellular space] <=> Uracil [cytosol]
   Genes: WP_087506313.1

31. Uridine transport in via proton symport
   H+ [extracellular space] + Uridine [extracellular space] => H+ [cytosol] + Uridine [cytosol]
   Genes: WP_087505381.1